Peptidoglycan biosynthesis in Porphyromonas asaccharolytica DSM 20707

Class: Cell wall biogenesis. Proteins placed by automatic annotation (unreviewed entries).

Member: D-alanine--D-alanine ligase (EC 6.3.2.4). Genes: ddl (Poras_0775, F4KJZ7)
  2 D-alanine + ATP = D-alanyl-D-alanine + ADP + phosphate + H(+) [RHEA:11224]
Member: UDP-N-acetylmuramate dehydrogenase (EC 1.3.1.98). Genes: murB (Poras_1206, F4KLR2)
  UDP-N-acetyl-alpha-D-muramate + NADP(+) = UDP-N-acetyl-3-O-(1-carboxyvinyl)-alpha-D-glucosamine + NADPH + H(+) [RHEA:12248]
Member: glutamate racemase (EC 5.1.1.3). Genes: murI (Poras_1658, F4KJG7)
  L-glutamate = D-glutamate [RHEA:12813]
Member: UDP-N-acetylmuramoyl-L-alanine--D-glutamate ligase (EC 6.3.2.9). Genes: murD (Poras_0174, F4KLM1)
  UDP-N-acetyl-alpha-D-muramoyl-L-alanine + D-glutamate + ATP = UDP-N-acetyl-alpha-D-muramoyl-L-alanyl-D-glutamate + ADP + phosphate + H(+) [RHEA:16429]
Member: UDP-N-acetylglucosamine 1-carboxyvinyltransferase (EC 2.5.1.7). Genes: murA (Poras_1487, F4KNA9)
  phosphoenolpyruvate + UDP-N-acetyl-alpha-D-glucosamine = UDP-N-acetyl-3-O-(1-carboxyvinyl)-alpha-D-glucosamine + phosphate [RHEA:18681]
Member: UDP-N-acetylmuramate--L-alanine ligase (EC 6.3.2.8). Genes: murC (Poras_1292, F4KM66)
  UDP-N-acetyl-alpha-D-muramate + L-alanine + ATP = UDP-N-acetyl-alpha-D-muramoyl-L-alanine + ADP + phosphate + H(+) [RHEA:23372]
Member: UDP-N-acetylmuramoyl-L-alanyl-D-glutamate--2,6-diaminopimelate ligase (EC 6.3.2.13). Genes: murE (Poras_0172, F4KLL9)
  UDP-N-acetyl-alpha-D-muramoyl-L-alanyl-D-glutamate + meso-2,6-diaminopimelate + ATP = UDP-N-acetyl-alpha-D-muramoyl-L-alanyl-gamma-D-glutamyl-meso-2,6-diaminopimelate + ADP + phosphate + H(+) [RHEA:23676]
Member: UDP-N-acetylmuramoyl-tripeptide--D-alanyl-D-alanine ligase (EC 6.3.2.10). Genes: murF (Poras_1501, F4KNC3)
  D-alanyl-D-alanine + UDP-N-acetyl-alpha-D-muramoyl-L-alanyl-gamma-D-glutamyl-meso-2,6-diaminopimelate + ATP = UDP-N-acetyl-alpha-D-muramoyl-L-alanyl-gamma-D-glutamyl-meso-2,6-diaminopimeloyl-D-alanyl-D-alanine + ADP + phosphate + H(+) [RHEA:28374]
Member: phospho-N-acetylmuramoyl-pentapeptide-transferase (EC 2.7.8.13). Genes: mraY (Poras_0173, F4KLM0)
  UDP-N-acetyl-alpha-D-muramoyl-L-alanyl-gamma-D-glutamyl-meso-2,6-diaminopimeloyl-D-alanyl-D-alanine + di-trans,octa-cis-undecaprenyl phosphate = di-trans,octa-cis-undecaprenyl diphospho-N-acetyl-alpha-D-muramoyl-L-alanyl-D-glutamyl-meso-2,6-diaminopimeloyl-D-alanyl-D-alanine + UMP [RHEA:28386]
Member: undecaprenyldiphospho-muramoylpentapeptide beta-N-acetylglucosaminyltransferase (EC 2.4.1.227). Genes: murG (Poras_1293, F4KM67)
  di-trans,octa-cis-undecaprenyl diphospho-N-acetyl-alpha-D-muramoyl-L-alanyl-D-glutamyl-meso-2,6-diaminopimeloyl-D-alanyl-D-alanine + UDP-N-acetyl-alpha-D-glucosamine = di-trans,octa-cis-undecaprenyl diphospho-[N-acetyl-alpha-D-glucosaminyl-(1->4)]-N-acetyl-alpha-D-muramoyl-L-alanyl-D-glutamyl-meso-2,6-diaminopimeloyl-D-alanyl-D-alanine + UDP + H(+) [RHEA:31227]
Other members. Genes: Poras_0297 (F4KMD2)
